L-methionine biosynthesis via salvage pathway in Methylophilus rhizosphaerae

Class: Amino-acid biosynthesis. Proteins placed by automatic annotation (unreviewed entries).

Sub-pathway: L-methionine from S-methyl-5-thio-alpha-D-ribose 1-phosphate
Step 1 of 6: S-methyl-5-thioribose-1-phosphate isomerase (EC 5.3.1.23). Genes: mtnA (SAMN05192566_1340, A0A1G9BTM5)
  5-(methylsulfanyl)-alpha-D-ribose 1-phosphate = 5-(methylsulfanyl)-D-ribulose 1-phosphate [RHEA:19989]
  5-deoxy-alpha-D-ribose 1-phosphate = 5-deoxy-D-ribulose 1-phosphate [RHEA:61296]
